Multi-process regulation > Programmed Cell Death (PCD) system > PCD regulatory protein (NSL1)
Quercus lobata, MapMan bin assignment (PLAZA 5.0)

Identifier: 27.2.12
Parent bin: Multi-process regulation > Programmed Cell Death (PCD) system

Genes assigned to this bin (1):
- NSL1 (MAC/Perforin domain-containing protein)
